Pathway: Acarbose and validamycin biosynthesis - Streptomyces durmitorensis
KEGG pathway sdur00525
Organism: Streptomyces durmitorensis (Prokaryotes > Bacteria > Actinomycetota > Streptomyces)
The steps and any description are KEGG's general ones. This genome's genes are matched to them by orthology.
Class: Metabolism > Biosynthesis of other secondary metabolites

## Reactions
  Acarbose => Acarbose 7IV-phosphate. ATP + Acarbose <=> ADP + Acarbose 7IV-phosphate (R11184, EC 2.7.1.187). Catalysed by acarbose 7IV-phosphotransferase: M4V62_03095.
  dTDP-glucose => dTDP-4-oxo-6-deoxy-D-glucose. dTDP-glucose <=> dTDP-4-oxo-6-deoxy-D-glucose + H2O (R06513, EC 4.2.1.46). Catalysed by dTDP-glucose 4,6-dehydratase: M4V62_36100.

## Compounds on the reference map, across all species
D-Glucose 1-phosphate; dTDP-glucose; dTDP-4-amino-4,6-dideoxy-D-glucose; Acarbose; dTDP-4-oxo-6-deoxy-D-glucose; Validamycin A; 2-epi-5-epi-Valiolone; 2-epi-5-epi-Valiolone 7-phosphate; 5-epi-Valiolone 7-phosphate; 5-epi-Valiolone; 2-Keto-5-epi-valiolone; Valienone; Valienone 7-phosphate; Salbostatin; Cetoniacytone A; Validoxylamine A; alpha-D-Sedoheptulopyranose 7-phosphate; Acarbose 7IV-phosphate; 5-epi-Valiolol 7-phosphate; 1-epi-Valienol 7-phosphate; 1,7-Diphospho-1-epi-valienol; NDP-1-epi-valienol 7-phosphate; dTDP-acarviose-7-phosphate; 1-epi-Valienol 1-phosphate; NDP-1-epi-valienol; Salbostatin 6'-phosphate; Validamine 7-phosphate; Validone 7-phosphate; Validoxylamine A 7'-phosphate; 2-Amino-5-epi-valiolone; 2-Aminovalienone; Cetoniacytone B; Validamycin B; Valienol 1-phosphate; GDP-valienol; Valienol 7-phosphate

## Related pathways
  Pentose phosphate pathway; Amino sugar and nucleotide sugar metabolism
